Protoheme biosynthesis in Sterolibacterium denitrificans

Class: Porphyrin-containing compound metabolism. Proteins placed by automatic annotation (unreviewed entries).

Sub-pathway: protoheme from protoporphyrin-IX
Step 1 of 1: protoporphyrin ferrochelatase (EC 4.98.1.1); coproporphyrin ferrochelatase (EC 4.99.1.9). Genes: hemH (SDENCHOL_11158, A0A7Z7HQD2)
  heme b + 2 H(+) = protoporphyrin IX + Fe(2+) [RHEA:22584]
  Fe-coproporphyrin III + 2 H(+) = coproporphyrin III + Fe(2+) [RHEA:49572]

Not placed at a step:
Other members. Genes: hemY (SDENCHOL_10112, A0A7Z7HNL3)
